# Biosynthesis of siderophore group nonribosomal peptides - Corynebacterium fournieri
KEGG pathway cfou01053
Organism: Corynebacterium fournieri (Prokaryotes > Bacteria > Actinomycetota > Corynebacterium)
The steps and any description are KEGG's general ones. This genome's genes are matched to them by orthology.
Class: Metabolism > Metabolism of terpenoids and polyketides

## Reactions
Chorismate <=> Isochorismate (R01717, EC 5.4.4.2). Catalysed by isochorismate synthase: dhbC (CFOUR_05020).
2,3-Dihydroxybenzoate => Enterochelin. 6 ATP + 3 2,3-Dihydroxybenzoate + 3 L-Serine <=> Enterochelin + 6 AMP + 6 Diphosphate (R07644, EC 6.3.2.14). Catalysed by enterobactin synthetase component D / holo-[acyl-carrier protein] synthase: npt (CFOUR_06935).
